LPS lipid A biosynthesis in Chryseobacterium wanjuense

Class: Bacterial outer membrane biogenesis. Proteins placed by automatic annotation (unreviewed entries).

Member: UDP-3-O-(3-hydroxymyristoyl)glucosamine N-acyltransferase (EC 2.3.1.191). Genes: lpxD (SAMN05421841_0336, A0A1I0N1W0)
  a UDP-3-O-[(3R)-3-hydroxyacyl]-alpha-D-glucosamine + a (3R)-hydroxyacyl-[ACP] = a UDP-2-N,3-O-bis[(3R)-3-hydroxyacyl]-alpha-D-glucosamine + holo-[ACP] + H(+) [RHEA:53836]
